A KEGG organism pathway
Organism: Brucella canis ATCC 23365 (Prokaryotes > Bacteria > Alphaproteobacteria > Brucella)
Projected from a reference pathway through KEGG orthologs, so not all of it need apply to this organism.

Reactions:
  Trinitrotoluene => 4-Hydroxylamino-2,6-dinitrotoluene. Trinitrotoluene + 2 NADPH + 2 H+ <=> 4-Hydroxylamino-2,6-dinitrotoluene + 2 NADP+ + H2O (R08014, EC 1.-.-.-). Catalysed by N-ethylmaleimide reductase: BCAN_B0921.
  Trinitrotoluene => 4-Hydroxylamino-2,6-dinitrotoluene. Trinitrotoluene + 2 NADH + 2 H+ <=> 4-Hydroxylamino-2,6-dinitrotoluene + 2 NAD+ + H2O (R08017, EC 1.-.-.-). Catalysed by N-ethylmaleimide reductase: BCAN_B0921.
  Trinitrotoluene => 2-Hydroxylamino-4,6-dinitrotoluene. Trinitrotoluene + 2 NADH + 2 H+ <=> 2-Hydroxylamino-4,6-dinitrotoluene + 2 NAD+ + H2O (R08042, EC 1.-.-.-). Catalysed by N-ethylmaleimide reductase: BCAN_B0921.

Name of this pathway: Nitrotoluene degradation - Brucella canis ATCC 23365
KEGG pathway bcs00633
Class: Metabolism > Xenobiotics biodegradation and metabolism
